Organism: Anaerobutyricum hallii EH1, genome GCF_900209925.1 (Clostridia); 5 of 27 orthologous groups of one pathway present.

- GspF, Type II secretion system/type IV pilus membrane platform protein GspF/PulF/PilC (COG1459): EHLA_RS15340 (WP_096241423.1, 346 aa)
- GspO, Type II secretion system/type IV prepilin peptidase GspO/PulO/PilD (COG1989): EHLA_RS01355 (WP_157908530.1, 146 aa)
- PilE, Type IV pilus minor pilin/pseudopilin PilE (COG4968): EHLA_RS02300 (WP_242970656.1, 322 aa)
- PilF, Type IV pilus assembly pilotin PilF, contains TPR repeats (COG3063): EHLA_RS10735 (WP_162290860.1, 632 aa), EHLA_RS11605 (WP_096240949.1, 515 aa)
- PilT, Type IV pilus retraction ATPase PilT/PilU (COG2805): EHLA_RS15315 (WP_096241419.1, 352 aa)
Not found in this genome: EpsS (COG6003), FimT (COG4970), GspC (COG3031), GspD (COG1450), GspE (COG2804), GspL (COG4972), GspM (COG3166), GspN (COG6001), GspO (COG2165), GspS (COG6002), ComE (COG4796), PulJ (COG4795), PilO (COG3167), FimV (COG3170), PilA (COG4969), PilJ (COG6004), PilV (COG4967), PilW (COG4966), PilX (COG4726), PilY1 (COG3419), PilX2 (COG6006), PilY2 (COG6005)

Pathway or system: Type II secretion/Type IV pili.
